Zunongwangia sp. HRR-M8

Carbohydrate-active enzymes of this genome, by CAZy family (locus or protein name [GenBank protein]).
Taxonomy ID: 3015170
Lineage: cellular organisms; Bacteria; Pseudomonadati; FCB group; Bacteroidota/Chlorobiota group; Bacteroidota; Flavobacteriia; Flavobacteriales; Flavobacteriaceae; Zunongwangia; unclassified Zunongwangia
Glycoside Hydrolases (GH) in 109 proteins; GlycosylTransferases (GT) in 65 proteins; Polysaccharide Lyases (PL) in 8 proteins; Carbohydrate Esterases (CE) in 13 proteins; Carbohydrate-Binding Modules (CBM) in 8 proteins

GH1 (1): PBT89_08385 [WBL20750.1]
GH2 (9): PBT89_05325 [WBL23376.1]; PBT89_05460 [WBL23403.1]; PBT89_02120 [WBL22767.1]; PBT89_07920 [WBL23877.1]; PBT89_04000 [WBL23125.1]; PBT89_05245 [WBL23360.1]; PBT89_05565 [WBL23424.1]; PBT89_12530 [WBL21561.1]; PBT89_16490 [WBL22299.1]
GH2+CBM57+CBM97 (1): PBT89_05455 [WBL23402.1]
GH3 (8): PBT89_03720 [WBL23071.1]; PBT89_03970 (BglX) [WBL23961.1]; PBT89_04015 [WBL23127.1]; PBT89_03675 (BglX) [WBL23063.1]; PBT89_02650 [WBL22867.1]; PBT89_03730 [WBL23073.1]; PBT89_08745 [WBL23975.1]; PBT89_16720 [WBL22343.1]
GH5 (4): PBT89_03935 [WBL23113.1]; PBT89_04025 [WBL23129.1]; PBT89_03965 [WBL23119.1]; PBT89_04050 [WBL23134.1]
GH13 (2): PBT89_11145 [WBL21290.1]; PBT89_11100 [WBL21281.1]
GH15 (2): PBT89_09635 [WBL20992.1]; PBT89_10930 [WBL21248.1]
GH16 (1): PBT89_12525 [WBL21560.1]
GH20 (2): PBT89_02625 [WBL22862.1]; PBT89_16790 [WBL22357.1]
GH23 (2): PBT89_06560 [WBL23613.1]; PBT89_09480 [WBL20961.1]
GH23+CBM50+CBM50 (1): PBT89_00145 [WBL22387.1]
GH26 (1): PBT89_03945 [WBL23115.1]
GH27 (1): PBT89_03930 [WBL23112.1]
GH28 (4): PBT89_05410 [WBL23393.1]; PBT89_05105 [WBL23332.1]; PBT89_05220 [WBL23355.1]; PBT89_05170 [WBL23345.1]
GH29 (3): PBT89_02660 [WBL22869.1]; PBT89_02655 [WBL22868.1]; PBT89_04020 [WBL23128.1]
GH30 (1): PBT89_02125 [WBL22768.1]
GH31 (2): PBT89_04005 [WBL23962.1]; PBT89_02870 [WBL22909.1]
GH32 (1): PBT89_00650 [WBL22484.1]
GH33 (2): PBT89_02670 [WBL22871.1]; PBT89_05450 [WBL23401.1]
GH35 (1): PBT89_02665 [WBL22870.1]
GH37 (1): PBT89_05785 (TreF) [WBL23467.1]
GH43 (14): PBT89_02115 [WBL22766.1]; PBT89_07395 [WBL23776.1]; PBT89_05415 [WBL23394.1]; PBT89_07385 [WBL23774.1]; PBT89_07405 [WBL23778.1]; PBT89_07400 [WBL23777.1]; PBT89_12510 [WBL21557.1]; PBT89_09995 [WBL21063.1]; PBT89_12515 [WBL21558.1]; PBT89_08705 [WBL20812.1]; PBT89_12505 [WBL21556.1]; PBT89_12500 [WBL21555.1]; PBT89_16480 [WBL22297.1]; PBT89_12960 [WBL21639.1]
GH43+CBM91 (1): PBT89_05130 [WBL23337.1]
GH43+GH43 (1): PBT89_02110 [WBL22765.1]
GH51 (2): PBT89_07980 [WBL23889.1]; PBT89_07380 [WBL23773.1]
GH65 (1): PBT89_11110 [WBL21283.1]
GH73+CBM50 (1): PBT89_03025 [WBL22940.1]
GH78 (3): PBT89_05445 [WBL23400.1]; PBT89_05270 [WBL23365.1]; PBT89_05425 [WBL23396.1]
GH88 (1): PBT89_12535 [WBL21562.1]
GH89 (1): PBT89_12980 [WBL21643.1]
GH92 (6): PBT89_02595 [WBL22857.1]; PBT89_02630 [WBL22863.1]; PBT89_02620 [WBL22861.1]; PBT89_08715 [WBL20814.1]; PBT89_08710 [WBL20813.1]; PBT89_12985 [WBL21644.1]
GH95 (2): PBT89_05435 [WBL23398.1]; PBT89_05140 [WBL23339.1]
GH97 (4): PBT89_02105 [WBL22764.1]; PBT89_04010 [WBL23126.1]; PBT89_16495 [WBL22300.1]; PBT89_11105 [WBL21282.1]
GH105 (1): PBT89_05125 [WBL23336.1]
GH106 (1): PBT89_05330 [WBL23377.1]
GH113 (1): PBT89_02540 [WBL22846.1]
GH115 (2): PBT89_05035 [WBL23318.1]; PBT89_12970 [WBL21641.1]
GH127 (1): PBT89_05370 [WBL23385.1]
GH130 (2): PBT89_02605 [WBL24022.1]; PBT89_03955 [WBL23117.1]
GH137 (1): PBT89_05320 [WBL23375.1]
GH138 (1): PBT89_05265 [WBL23364.1]
GH139 (1): PBT89_05360 [WBL23383.1]
GH140 (1): PBT89_05405 [WBL23392.1]
GH141 (1): PBT89_05250 [WBL23361.1]
GH142 (1): PBT89_05440 [WBL23399.1]
GH143 (1): PBT89_05420 [WBL23395.1]
GH144 (1): PBT89_03665 [WBL23061.1]
GH146 (2): PBT89_07970 [WBL23887.1]; PBT89_07390 [WBL23775.1]
GH154 (1): PBT89_12520 [WBL21559.1]
GH171 (1): PBT89_04470 [WBL23965.1]
GT1 (1): PBT89_08380 [WBL20749.1]
GT2 (26): PBT89_04855 [WBL23283.1]; PBT89_04035 [WBL23131.1]; PBT89_04305 [WBL23184.1]; PBT89_04185 [WBL23161.1]; PBT89_04310 [WBL23185.1]; PBT89_03825 [WBL23092.1]; PBT89_02515 [WBL22842.1]; PBT89_04380 [WBL23199.1]; PBT89_04320 [WBL23187.1]; PBT89_02545 [WBL22847.1]; PBT89_04375 [WBL23198.1]; PBT89_02325 [WBL22807.1]; PBT89_02510 [WBL22841.1]; PBT89_04300 [WBL23183.1]; PBT89_04335 [WBL23190.1]; PBT89_15475 [WBL22100.1]; PBT89_13075 [WBL21662.1]; PBT89_08870 [WBL20844.1]; PBT89_14385 [WBL21898.1]; PBT89_10450 [WBL21153.1]; PBT89_15185 [WBL22045.1]; PBT89_09535 [WBL20972.1]; PBT89_00180 [WBL22394.1]; PBT89_11780 [WBL21415.1]; PBT89_15210 [WBL22050.1]; PBT89_13015 [WBL21650.1]
GT4 (14): PBT89_04390 [WBL23201.1]; PBT89_04370 [WBL23197.1]; PBT89_04385 [WBL23200.1]; PBT89_04405 [WBL23204.1]; PBT89_04400 (fragment) [WBL23203.1]; PBT89_08740 (BshA) [WBL20819.1]; PBT89_15180 [WBL22044.1]; PBT89_11390 [WBL21339.1]; PBT89_10070 [WBL21078.1]; PBT89_13045 [WBL21656.1]; PBT89_11400 [WBL21341.1]; PBT89_13030 [WBL21653.1]; PBT89_13035 [WBL21654.1]; PBT89_15160 [WBL22040.1]
GT5 (2): PBT89_01385 (fragment) [WBL22623.1]; PBT89_14065 [WBL21836.1]
GT9 (2): PBT89_11760 [WBL21411.1]; PBT89_00210 [WBL22399.1]
GT19 (1): PBT89_14705 (LpxB) [WBL21953.1]
GT20 (1): PBT89_09640 [WBL20993.1]
GT26 (1): PBT89_15155 [WBL22039.1]
GT28 (1): PBT89_13880 (MurG) [WBL21801.1]
GT30 (1): PBT89_03240 [WBL24025.1]
GT51 (3): PBT89_07995 [WBL23892.1]; PBT89_16365 (MtgA) [WBL22274.1]; PBT89_00405 [WBL22436.1]
GT119 (2): PBT89_14685 (RodA) [WBL23999.1]; PBT89_13885 [WBL21802.1]
GTnc (10): PBT89_04325 [WBL23188.1]; PBT89_04055 [WBL23135.1]; PBT89_08080 [WBL23909.1]; PBT89_04345 [WBL23192.1]; PBT89_04340 [WBL23191.1]; PBT89_06860 [WBL23670.1]; PBT89_13595 [WBL21749.1]; PBT89_13060 [WBL21659.1]; PBT89_13050 [WBL21657.1]; PBT89_15420 [WBL22089.1]
PL1 (4): PBT89_05365 [WBL23384.1]; PBT89_05385 [WBL23388.1]; PBT89_05390 [WBL23389.1]; PBT89_05395 [WBL23390.1]
PL1+CE8 (1): PBT89_04105 (fragment) [WBL23145.1]
PL9 (2): PBT89_05155 [WBL23342.1]; PBT89_10795 [WBL21221.1]
PL42 (1): PBT89_12540 [WBL21563.1]
CE4 (2): PBT89_08885 [WBL20847.1]; PBT89_15310 [WBL22069.1]
CE8 (2): PBT89_05150 [WBL23341.1]; PBT89_01980 [WBL22739.1]
CE11 (1): PBT89_06945 [WBL23687.1]
CE12 (2): PBT89_05135 [WBL23338.1]; PBT89_05160 [WBL23343.1]
CE14 (1): PBT89_05820 (Bshb1) [WBL23474.1]
CE15 (1): PBT89_05315 [WBL23374.1]
CE19 (1): PBT89_05430 [WBL23397.1]
CE20 (2): PBT89_05355 [WBL23382.1]; PBT89_03975 [WBL23120.1]
CBM48+GH13 (2): PBT89_02875 (GlgB) [WBL22910.1]; PBT89_05030 [WBL23317.1]
CBM50+CBM50+CBM50+CBM50 (1): PBT89_05630 [WBL23436.1]